Pyridoxal 5'-phosphate biosynthesis in [Clostridium] polysaccharolyticum

Class: Cofactor biosynthesis. Proteins placed by automatic annotation (unreviewed entries).

Member: pyridoxal 5'-phosphate synthase (glutamine hydrolyzing) (EC 4.3.3.6). Genes: pdxS (SAMN04487772_1434, A0A1I0G2P3)
  aldehydo-D-ribose 5-phosphate + D-glyceraldehyde 3-phosphate + L-glutamine = pyridoxal 5'-phosphate + L-glutamate + phosphate + 3 H2O + H(+) [RHEA:31507]
Member: pyridoxal 5'-phosphate synthase (glutamine hydrolyzing) (EC 4.3.3.6); glutaminase (EC 3.5.1.2). Genes: pdxT (SAMN04487772_1433, A0A1I0G2N8)
  aldehydo-D-ribose 5-phosphate + D-glyceraldehyde 3-phosphate + L-glutamine = pyridoxal 5'-phosphate + L-glutamate + phosphate + 3 H2O + H(+) [RHEA:31507]
  L-glutamine + H2O = L-glutamate + NH4(+) [RHEA:15889]
